A KEGG organism pathway
Organism: Vibrio neocaledonicus (Prokaryotes > Bacteria > other Gammaproteobacteria > Vibrio)
The steps and any description are KEGG's general ones. This genome's genes are matched to them by orthology.
Only part of this genome's gene assignments is listed here.

## Reaction sequence 1
Step 1: Pyruvate => (S)-2-Acetolactate. (S)-2-Acetolactate + CO2 <=> 2 Pyruvate (R00226, EC 2.2.1.6). Catalysed by acetolactate synthase I/II/III large subunit: D3H41_01755, D3H41_16615, alsS (D3H41_19605); acetolactate synthase I/III small subunit: D3H41_01760; acetolactate synthase II small subunit: D3H41_16620.
Step 2: (S)-2-Acetolactate <=> 3-Hydroxy-3-methyl-2-oxobutanoic acid (R05071, EC 1.1.1.86). Catalysed by ketol-acid reductoisomerase: D3H41_00150.
Step 3: 3-Hydroxy-3-methyl-2-oxobutanoic acid <=> (R)-2,3-Dihydroxy-3-methylbutanoate. (R)-2,3-Dihydroxy-3-methylbutanoate + NADP+ <=> 3-Hydroxy-3-methyl-2-oxobutanoic acid + NADPH + H+ (R04440, EC 1.1.1.86). Catalysed by ketol-acid reductoisomerase: D3H41_00150.
* Alternative to steps 2-3: (S)-2-Acetolactate => (R)-2,3-Dihydroxy-3-methylbutanoate. (R)-2,3-Dihydroxy-3-methylbutanoate + NADP+ <=> (S)-2-Acetolactate + NADPH + H+ (R04439, EC 1.1.1.86). Catalysed by ketol-acid reductoisomerase: D3H41_00150.
Step 4: (R)-2,3-Dihydroxy-3-methylbutanoate => 3-Methyl-2-oxobutanoic acid. (R)-2,3-Dihydroxy-3-methylbutanoate <=> 3-Methyl-2-oxobutanoic acid + H2O (R04441, EC 4.2.1.9). Catalysed by dihydroxy-acid dehydratase: D3H41_16630.
Step 5: 3-Methyl-2-oxobutanoic acid => L-Valine. L-Valine + 2-Oxoglutarate <=> 3-Methyl-2-oxobutanoic acid + L-Glutamate (R01214, EC 2.6.1.42). Catalysed by branched-chain amino acid aminotransferase: ilvE (D3H41_16625).
Step 6: New starting compound: 2-Oxobutanoate => (S)-2-Aceto-2-hydroxybutanoate. Pyruvate + 2-Oxobutanoate <=> (S)-2-Aceto-2-hydroxybutanoate + CO2 (R08648, EC 2.2.1.6). Catalysed by acetolactate synthase I/II/III large subunit: D3H41_01755, D3H41_16615, alsS; acetolactate synthase I/III small subunit: D3H41_01760; acetolactate synthase II small subunit: D3H41_16620.
Step 7: (S)-2-Aceto-2-hydroxybutanoate <=> (R)-3-Hydroxy-3-methyl-2-oxopentanoate (R05069, EC 1.1.1.86). Catalysed by ketol-acid reductoisomerase: D3H41_00150.
Step 8: (R)-3-Hydroxy-3-methyl-2-oxopentanoate <=> (R)-2,3-Dihydroxy-3-methylpentanoate. (R)-2,3-Dihydroxy-3-methylpentanoate + NADP+ <=> (R)-3-Hydroxy-3-methyl-2-oxopentanoate + NADPH + H+ (R05068, EC 1.1.1.86). Catalysed by ketol-acid reductoisomerase: D3H41_00150.
Step 9: (R)-2,3-Dihydroxy-3-methylpentanoate => (S)-3-Methyl-2-oxopentanoic acid. (R)-2,3-Dihydroxy-3-methylpentanoate <=> (S)-3-Methyl-2-oxopentanoic acid + H2O (R05070, EC 4.2.1.9). Catalysed by dihydroxy-acid dehydratase: D3H41_16630.
Step 10: (S)-3-Methyl-2-oxopentanoic acid => L-Isoleucine. L-Isoleucine + 2-Oxoglutarate <=> (S)-3-Methyl-2-oxopentanoic acid + L-Glutamate (R02199, EC 2.6.1.42). Catalysed by branched-chain amino acid aminotransferase: ilvE.

## Reaction sequence 2
Step 1: 3-Methyl-2-oxobutanoic acid + Acetyl-CoA => alpha-Isopropylmalate. alpha-Isopropylmalate + CoA <=> Acetyl-CoA + 3-Methyl-2-oxobutanoic acid + H2O (R01213, EC 2.3.3.13). Catalysed by 2-isopropylmalate synthase: D3H41_01720.
Step 2: alpha-Isopropylmalate <=> (2R,3S)-3-Isopropylmalate. alpha-Isopropylmalate <=> 2-Isopropylmaleate + H2O (R03968, EC 4.2.1.33). Catalysed by 3-isopropylmalate/(R)-2-methylmalate dehydratase large subunit: leuC (D3H41_01710); 3-isopropylmalate/(R)-2-methylmalate dehydratase small subunit: leuD (D3H41_01705). Then: (2R,3S)-3-Isopropylmalate <=> 2-Isopropylmaleate + H2O (R04001, EC 4.2.1.33). Catalysed by 3-isopropylmalate/(R)-2-methylmalate dehydratase large subunit: leuC; 3-isopropylmalate/(R)-2-methylmalate dehydratase small subunit: leuD.
Step 3: (2R,3S)-3-Isopropylmalate => 4-Methyl-2-oxopentanoate. (2R,3S)-3-Isopropylmalate + NAD+ <=> (2S)-2-Isopropyl-3-oxosuccinate + NADH + H+ (R04426, EC 1.1.1.85). Catalysed by 3-isopropylmalate dehydrogenase: leuB (D3H41_01715). Then: 4-Methyl-2-oxopentanoate + CO2 <=> (2S)-2-Isopropyl-3-oxosuccinate (R01652). Non-enzymatic.

## Reaction sequence 3 (genes listed for only part of it)
Step 1: Pyruvate => (R)-2-Methylmalate. Reaction R07399.
Step 2: (R)-2-Methylmalate => 2-Methylmaleate. (R)-2-Methylmalate <=> 2-Methylmaleate + H2O (R03896, EC 4.2.1.35). Catalysed by 3-isopropylmalate/(R)-2-methylmalate dehydratase large subunit: leuC; 3-isopropylmalate/(R)-2-methylmalate dehydratase small subunit: leuD.
Step 3: 2-Methylmaleate => D-erythro-3-Methylmalate. 2-Methylmaleate + H2O <=> D-erythro-3-Methylmalate (R03898, EC 4.2.1.35). Catalysed by 3-isopropylmalate/(R)-2-methylmalate dehydratase large subunit: leuC; 3-isopropylmalate/(R)-2-methylmalate dehydratase small subunit: leuD.
Step 4: D-erythro-3-Methylmalate => 2-Oxobutanoate. 2-Oxobutanoate + CO2 + NADH + H+ <=> D-erythro-3-Methylmalate + NAD+ (R00994, EC 1.1.1.85). Catalysed by 3-isopropylmalate dehydrogenase: leuB.

## Further reactions
* L-Threonine => 2-Oxobutanoate. L-Threonine <=> 2-Oxobutanoate + Ammonia (R00996, EC 4.3.1.19). Catalysed by threonine dehydratase: ilvA (D3H41_16635).
* 3-Methyl-2-oxobutanoic acid <=> L-Valine. L-Valine + Pyruvate <=> 3-Methyl-2-oxobutanoic acid + L-Alanine (R01215, EC 2.6.1.66). Catalysed by valine--pyruvate aminotransferase: D3H41_00040; alanine-synthesizing transaminase: D3H41_04725.
* L-Leucine <=> 4-Methyl-2-oxopentanoate. L-Leucine + 2-Oxoglutarate <=> 4-Methyl-2-oxopentanoate + L-Glutamate (R01090, EC 2.6.1.42). Catalysed by branched-chain amino acid aminotransferase: ilvE.

The pathway described above: Valine, leucine and isoleucine biosynthesis - Vibrio neocaledonicus
KEGG pathway vnl00290
Class: Metabolism > Amino acid metabolism

## Modules complete in this genome
* Valine/isoleucine biosynthesis, pyruvate => valine / 2-oxobutanoate => isoleucine (M00019)
* Isoleucine biosynthesis, threonine => 2-oxobutanoate => isoleucine (M00570)
* Leucine biosynthesis, 2-oxoisovalerate => 2-oxoisocaproate (M00432)
